EMBL GEMs Cellulomonas iranensis NBRC 101100 JCM 18110: Redox Metabolism
Organism: Cellulomonas iranensis NBRC 101100 JCM 18110
4 reactions and 6 genes.
The model file names no subsystems; reactions are grouped by the subsystem or pathway that their identifiers have in BiGG, VMH, KEGG or MetaCyc, so a group may be only a fragment of its pathway.

- Formaldehyde + H2O + Nicotinamide adenine dinucleotide -> Formate + 2 H+ + Nicotinamide adenine dinucleotide - reduced in the cytosol. Aldehyde dehydrogenase  formaldehyde  NAD (EC 1.2.1.46), encoded by WP_062102356.1.
- Mycothiol (reduced) + Bimane -> 2 H+ + Bimane conjugated mycothiol (mtb) in the cytosol. BMNMSHS, no gene assigned.
- ATP + L-Cysteine + 1D-myo-inositol 2-deoxy-D-glucopyranoside -> AMP + 2 H+ + Diphosphate + Cys-1D-myo-inositol 2-deoxy-D-glucopyranoside in the cytosol. Cys-1D-myo-inositol 2-deoxy-D-glucopyranoside synthase, encoded by WP_070320109.1.
- 2 H+ [cytosol] + Menaquinol 8 [cytosol] + 0.5 O2 [cytosol] -> H2O [cytosol] + Menaquinone 8 [cytosol] + 2 H+ [extracellular space]. CYTBD2, encoded by WP_070319434.1 and WP_070320411.1 and WP_070320655.1 and WP_070320656.1.